Arginine and proline metabolism in Alcaligenes sp. CHO6
Subsystem of Alcaligenes sp. CHO6 (Dengtongchu/Genome-metabolic-model), a genome-scale metabolic model of Alcaligenes sp. CHO6. It holds 44 reactions and 37 genes.
The model file names no subsystems; reactions are grouped by the subsystem or pathway that their identifiers have in BiGG, VMH, KEGG or MetaCyc, so a group may be only a fragment of its pathway.

1. Acetylornithine deacetylase (ACODA), EC 3.5.1.14, 3.5.1.16
   N2-Acetyl-L-ornithine + H2O → Acetate + Ornithine  (cytosol)
   Genes: WP_003801898.1 or WP_131071778.1 or WP_336579793.1 or WP_336580054.1

2. Ornithine carbamoyltransferase (OCBT), EC 2.1.3.3
   Carbamoyl phosphate + Ornithine ⇌ L-Citrulline + H+ + Phosphate  (cytosol)
   Genes: WP_039943281.1

3. Argininosuccinate synthase (ARGSS), EC 6.3.4.5
   L-Aspartate + ATP + L-Citrulline → AMP + N(omega)-(L-Arginino)succinate + H+ + Diphosphate  (cytosol)
   Genes: WP_240208827.1

4. Argininosuccinate lyase (ARGSL), EC 4.3.2.1
   N(omega)-(L-Arginino)succinate ⇌ L-Arginine + Fumarate  (cytosol)
   Genes: WP_059317576.1 or WP_240208827.1

5. Arginine decarboxylase (ARGDC), EC 4.1.1.19
   L-Arginine + H+ → Agmatine + CO2  (cytosol)
   Genes: WP_003800525.1 or WP_301607028.1

6. Agmatinase (AGMT), EC 3.5.3.11
   Agmatine + H2O → Putrescine + Urea  (cytosol)
   Genes: WP_003799611.1

7. Putrescine acetyltransferase (PTRCAT1), EC 2.3.1.57
   Acetyl-CoA + Putrescine → N Acetylputrescine + CoA + H+  (cytosol)
   Genes: WP_003804278.1

8. N acetylputrescine oxygen oxireductase  deaminating (APRTO2), EC 1.4.3.4
   N Acetylputrescine + H2O + O2 → Hydrogen peroxide + N4 Acetylaminobutanal + Ammonium  (cytosol)

9. N4 AcetylaminobutanalNAD oxidoreductase (NABTNO), EC 1.2.1.3
   H2O + N4 Acetylaminobutanal + NAD+ → 4 Acetamidobutanoate + 2 H+ + NADH  (cytosol)
   Genes: WP_003803636.1 or WP_059318770.1 or WP_059318831.1

10. Putrescine Transaminase (PTRCTA), EC 2.6.1.29, 2.6.1.82
   2-Oxoglutarate + Putrescine → 4-Aminobutanal + L-Glutamate  (cytosol)
   Genes: WP_003804286.1

11. Aminobutyraldehyde dehydrogenase (ABUTD), EC 1.2.1.-, 1.2.1.19, 1.2.1.3
   4-Aminobutanal + H2O + NAD+ → 4-Aminobutanoate + 2 H+ + NADH  (cytosol)
   Genes: WP_003803636.1 or WP_003804351.1 or WP_059318770.1 or WP_059318831.1 or WP_131071339.1

12. 4-aminobutyrate transaminase (ABTA), EC 2.6.1.19
   4-Aminobutanoate + 2-Oxoglutarate → L-Glutamate + Succinic semialdehyde  (cytosol)
   Genes: WP_240209160.1

13. N-acetylglutamate synthase (ACGS), EC 2.3.1.1
   Acetyl-CoA + L-Glutamate → N-Acetyl-L-glutamate + CoA + H+  (cytosol)
   Genes: WP_003801898.1 or WP_003802412.1

14. Acetylglutamate kinase (ACGK), EC 2.7.2.8
   N-Acetyl-L-glutamate + ATP → N-Acetyl-L-glutamyl 5-phosphate + ADP  (cytosol)
   Genes: WP_003802143.1

15. N-acetyl-g-glutamyl-phosphate reductase (AGPR), EC 1.2.1.38
   N-Acetyl-L-glutamate 5-semialdehyde + NADP+ + Phosphate ⇌ N-Acetyl-L-glutamyl 5-phosphate + H+ + NADPH  (cytosol)
   Genes: WP_336580112.1

16. Acetylornithine transaminase (ACOTA), EC 2.6.1.11
   N2-Acetyl-L-ornithine + 2-Oxoglutarate ⇌ N-Acetyl-L-glutamate 5-semialdehyde + L-Glutamate  (cytosol)
   Genes: WP_240209160.1

17. N-acetylornithine deacetylase (NACODA)
   N-Acetyl-L-glutamate 5-semialdehyde + H2O → Acetate + L-Glutamate 5-semialdehyde  (cytosol)
   Genes: WP_336580054.1

18. L-glutamate 5-semialdehyde dehydratase (spontaneous) (G5SADs)
   L-Glutamate 5-semialdehyde → 1-Pyrroline-5-carboxylate + H2O + H+  (cytosol)
   Genes: none (spontaneous)

19. 1-pyrroline-5-carboxylate dehydrogenase (P5CD), EC 1.2.1.88, 1.5.1.12
   1-Pyrroline-5-carboxylate + 2 H2O + NAD+ → L-Glutamate + H+ + NADH  (cytosol)
   Genes: WP_059318831.1 or WP_336579628.1

20. Glutamate 5-kinase (GLU5K), EC 2.7.2.11
   ATP + L-Glutamate → ADP + L-Glutamate 5-phosphate  (cytosol)
   Genes: WP_003801907.1

21. Glutamate-5-semialdehyde dehydrogenase (G5SD), EC 1.2.1.41
   L-Glutamate 5-phosphate + H+ + NADPH → L-Glutamate 5-semialdehyde + NADP+ + Phosphate  (cytosol)

22. Ornithine transaminase (ORNTA), EC 2.6.1.13
   2-Oxoglutarate + Ornithine ⇌ L-Glutamate 5-semialdehyde + L-Glutamate  (cytosol)
   Genes: WP_240209160.1

23. 2-keto-4-methylthiobutyrate transamination (UNK3), EC 2.6.1.5, 2.6.1.57
   2-keto-4-methylthiobutyrate + L-Glutamate → 2-Oxoglutarate + L-Methionine  (cytosol)
   Genes: WP_003801389.1 or WP_003805245.1

24. L erythro 4 Hydroxyglutamate2 oxoglutarate aminotransferase (EHGLAT), EC 2.6.1.23
   2-Oxoglutarate + L erythro 4 Hydroxyglutamate → 4 Hydroxy 2 oxoglutarate + L-Glutamate  (cytosol)
   Genes: WP_240209151.1

25. Pyrroline-5-carboxylate reductase (P5CR), EC 1.5.1.2
   1-Pyrroline-5-carboxylate + 2 H+ + NADPH → NADP+ + L-Proline  (cytosol)
   Genes: WP_336579528.1

26. Ornithine cyclodeaminase (ORNCD), EC 4.3.1.12
   Ornithine ⇌ Ammonium + L-Proline  (cytosol)
   Genes: WP_336580005.1

27. Proline dehydrogenase (PROD2), EC 1.5.-.-, 1.5.99.8
   FAD + L-Proline → 1-Pyrroline-5-carboxylate + FADH2 + H+  (cytosol)
   Genes: WP_336579628.1

28. Proline dehydrogenase (q8) (PROD3)
   L-Proline + Ubiquinone-8 → 1-Pyrroline-5-carboxylate + H+ + Ubiquinol-8  (cytosol)
   Genes: WP_336579628.1

29. PROR
   L-Proline ⇌ D-Proline + H+  (cytosol)

30. Succinate-semialdehyde dehydrogenase (NAD) (SSALx), EC 1.2.1.16, 1.2.1.24
   H2O + NAD+ + Succinic semialdehyde → 2 H+ + NADH + Succinate  (cytosol)
   Genes: WP_003803274.1 or WP_336580014.1

31. Succinate-semialdehyde dehydrogenase (NADP) (SSALy), EC 1.2.1.16, 1.2.1.79
   H2O + NADP+ + Succinic semialdehyde → 2 H+ + NADPH + Succinate  (cytosol)
   Genes: WP_003803274.1 or WP_336580014.1

32. Spermidine synthase (SPMS), EC 2.5.1.16
   S-Adenosylmethioninamine + Putrescine → 5-Methylthioadenosine + H+ + Spermidine  (cytosol)
   Genes: WP_336579286.1

33. Methylthioadenosine nucleosidase (MTAN), EC 3.2.2.16, 3.2.2.9
   5-Methylthioadenosine + H2O → 5-Methylthio-D-ribose + Adenine  (cytosol)
   Genes: WP_336580131.1

34. 5-methylthioribose kinase (MTRK), EC 2.7.1.100
   5-Methylthio-D-ribose + ATP → 5-Methylthio-5-deoxy-D-ribose 1-phosphate + ADP + H+  (cytosol)

35. 5-methylthioribose-1-phosphate isomerase (MTRI), EC 5.3.1.23
   5-Methylthio-5-deoxy-D-ribose 1-phosphate ⇌ 5-Methylthio-5-deoxy-D-ribulose 1-phosphate  (cytosol)

36. 5-Methylthio-5-deoxy-D-ribulose 1-phosphate dehydratase (MDRPD), EC 4.2.1.109
   5-Methylthio-5-deoxy-D-ribulose 1-phosphate → 2,3-diketo-5-methylthio-1-phosphopentane + H2O  (cytosol)

37. Arginine racemase (ARGR)
   L-Arginine ⇌ D-Arginine  (cytosol)

38. L Arginine pyruvate transaminase (ARUH), EC 2.6.1.84
   L-Arginine + Pyruvate ⇌ 2-Oxoarginine + L-Alanine  (cytosol)

39. Ornithine Decarboxylase (ORNDC), EC 4.1.1.17
   H+ + Ornithine → CO2 + Putrescine  (cytosol)
   Genes: WP_301607028.1

40. Adenosylmethionine decarboxylase (ADMDC), EC 4.1.1.50
   S-Adenosyl-L-methionine + H+ → S-Adenosylmethioninamine + CO2  (cytosol)

41. Aminopeptidase (pro-gly) (AMPTASEPG)
   H2O + L-Prolinylglycine → Glycine + L-Proline  (cytosol)
   Genes: WP_003800929.1 or WP_003802858.1

42. Carbamoyl-phosphate synthase (glutamine-hydrolysing) (CBPS), EC 6.3.5.5
   2 ATP + L-Glutamine + H2O + Bicarbonate → 2 ADP + Carbamoyl phosphate + L-Glutamate + 2 H+ + Phosphate  (cytosol)
   Genes: WP_003799495.1 or WP_003803383.1 or WP_039943727.1 or (WP_003803383.1 and WP_039943727.1)

43. L hydroxyproline reductase  NADP (HPROb), EC 1.5.1.12, 1.5.1.2
   L 1 Pyrroline 3 hydroxy 5 carboxylate + 2 H+ + NADPH ⇌ Trans 4 Hydroxy L proline + NADP+  (cytosol)

44. L-1-pyrroline-3-hydroxy-5-carboxylate dehydrogenase (PHCD), EC 1.2.1.88, 1.5.1.12
   L 1 Pyrroline 3 hydroxy 5 carboxylate + 2 H2O + NAD+ → L erythro 4 Hydroxyglutamate + H+ + NADH  (cytosol)

Genes: WP_240209160.1, WP_003803636.1, WP_003804351.1, WP_059318770.1, WP_059318831.1, WP_131071339.1, WP_003802143.1, WP_003801898.1, WP_003802412.1, WP_131071778.1, WP_336579793.1, WP_336580054.1, WP_003799611.1, WP_336580112.1, WP_003800929.1, WP_003802858.1, WP_003800525.1, WP_301607028.1, WP_059317576.1, WP_240208827.1, WP_003799495.1, WP_003803383.1, WP_039943727.1, WP_240209151.1, WP_003801907.1, WP_336580131.1, WP_039943281.1, WP_336580005.1, WP_336579628.1, WP_336579528.1, WP_003804278.1, WP_003804286.1, WP_336579286.1, WP_003803274.1, WP_336580014.1, WP_003801389.1, WP_003805245.1